Organism: Chryseobacterium taklimakanense. Proteins placed by automatic annotation (unreviewed entries).

Sub-pathway: thiamine diphosphate from thiamine phosphate
Step 1 of 1: thiamine-phosphate kinase (EC 2.7.4.16). Genes: thiL (SAMEA4412677_01527, A0A239XGB4)
  thiamine phosphate + ATP = thiamine diphosphate + ADP [RHEA:15913]

Pathway: thiamine diphosphate biosynthesis (cofactor biosynthesis) in Chryseobacterium taklimakanense.
